# Aeromonas phage PX29

Carbohydrate-active enzymes of this genome, by CAZy family (locus or protein name [GenBank protein]).
Taxonomy ID: 926067
Lineage: Viruses; Duplodnaviria; Heunggongvirae; Uroviricota; Caudoviricetes; Pantevenvirales; Straboviridae; Angelvirus; Angelvirus px29
Glycoside Hydrolases (GH) in 2 proteins

GH24
  PX29p190 (5) [ADQ52909.1]
  PX29p319 (T) [ADQ53036.1]